One subsystem of AGORA2 Klebsiella sp OBRC7, a genome-scale metabolic model of Klebsiella sp OBRC7, version 2.01: 14 reactions and 11 genes.
Reactions are grouped by the subsystem they have in other AGORA2 strains.

1. Beta-Ureidopropionase (D-3-Amino-Isobutanoate Forming)
   3-Ureidoisobutyrate + Water + 2 proton => D-3-Amino-isobutanoate + Carbon dioxide + Ammonium  (cytoplasm)
   Genes: HMPREF1144_RS23355

2. Cytosine Deaminase, EC 3.5.4.1
   cytosine + Water + proton => Ammonium + uracil  (cytoplasm)
   Genes: HMPREF1144_RS14515 or HMPREF1144_RS29005 or HMPREF1144_RS06920

3. Pyrimidine-Nucleoside Phosphorylase (Uracil), EC 2.4.2.2, 2.4.2.3
   hydrogenphosphate + Uridine <=> alpha-D-Ribose 1-phosphate + uracil  (cytoplasm)
   Genes: HMPREF1144_RS02130

4. DUTP Diphosphatase, EC 3.6.1.-, 3.6.1.23, 3.6.1.9
   dUTP + Water => dUMP + proton + Diphosphate  (cytoplasm)
   Genes: HMPREF1144_RS10615

5. 5-Nucleotidase (dUMP), EC 3.1.3.5, 3.1.3.89
   dUMP + Water => Deoxyuridine + hydrogenphosphate  (cytoplasm)
   Genes: HMPREF1144_RS17720 or HMPREF1144_RS00365 or HMPREF1144_RS25215

6. 5-Methylcytosine aminohydrolase, EC 3.5.4.1
   5-Methylcytosine + Water + proton => Ammonium + Thymine  (cytoplasm)
   Genes: HMPREF1144_RS06920 or HMPREF1144_RS29005 or HMPREF1144_RS14515

7. Thymidine Phosphorylase, EC 2.4.2.2, 2.4.2.4
   hydrogenphosphate + Thymidine <=> 2-Deoxy-D-ribose 1-phosphate + Thymine  (cytoplasm)
   Genes: HMPREF1144_RS30640

8. 5-Nucleotidase (UMP), EC 3.1.3.5
   Water + UMP => hydrogenphosphate + Uridine  (cytoplasm)
   Genes: HMPREF1144_RS17720

9. 5-Nucleotidase (dCMP), EC 3.1.3.5, 3.1.3.89
   dCMP + Water => Deoxycytidine + hydrogenphosphate  (cytoplasm)
   Genes: HMPREF1144_RS17720

10. Deoxycytidine Deaminase, EC 3.5.4.5
   Deoxycytidine + Water + proton => Deoxyuridine + Ammonium  (cytoplasm)
   Genes: HMPREF1144_RS22105

11. 5-Nucleotidase (CMP), EC 3.1.3.5, 3.1.3.91
   CMP + Water => Cytidine + hydrogenphosphate  (cytoplasm)
   Genes: HMPREF1144_RS17720

12. Cytidine Deaminase, EC 3.5.4.5
   Cytidine + Water + proton => Ammonium + Uridine  (cytoplasm)
   Genes: HMPREF1144_RS22105

13. 5-Nucleotidase (dTMP), EC 3.1.3.35, 3.1.3.5, 3.1.3.89
   dTMP + Water => hydrogenphosphate + Thymidine  (cytoplasm)
   Genes: HMPREF1144_RS17720

14. B-Ureidopropionase, EC 3.5.1.6
   N-carbamoyl-beta-alaninate + Water + 2 proton => beta-alanine + Carbon dioxide + Ammonium  (cytoplasm)
   Genes: HMPREF1144_RS23355

Genes: HMPREF1144_RS23355, HMPREF1144_RS14515, HMPREF1144_RS29005, HMPREF1144_RS06920, HMPREF1144_RS22105, HMPREF1144_RS10615, HMPREF1144_RS17720, HMPREF1144_RS00365, HMPREF1144_RS25215, HMPREF1144_RS02130, HMPREF1144_RS30640

Subsystem: Pyrimidine catabolism